# Oxidative phosphorylation - Podospora pseudocomata
KEGG pathway ppsd00190
Organism: Podospora pseudocomata (Eukaryotes > Fungi > Ascomycetes > Sordariomycetes)
The steps and any description are KEGG's general ones. This genome's genes are matched to them by orthology.
Class: Metabolism > Energy metabolism

## Reactions
- Succinate + Quinone => Fumarate + Hydroquinone. Quinone + Succinate <=> Hydroquinone + Fumarate (R02164, EC 1.3.5.1). Catalysed by succinate dehydrogenase (ubiquinone) flavoprotein subunit: SDH1 (87905257); succinate dehydrogenase (ubiquinone) iron-sulfur subunit: SDH2 (87905221); succinate dehydrogenase (ubiquinone) cytochrome b560 subunit: SDH3 (87907516); succinate dehydrogenase (ubiquinone) membrane anchor subunit: SDH4 (87904619).
- Ubiquinone + NADH + H+ => Ubiquinol + NAD+. Ubiquinone + NADH + H+ + 4 H+ <=> Ubiquinol + NAD+ + 4 H+ (R11945, EC 7.1.1.2). Catalysed by NADH dehydrogenase (ubiquinone) Fe-S protein 1: NdufS1 (87908691); NADH dehydrogenase (ubiquinone) Fe-S protein 2: NdufS2 (87905187); NADH dehydrogenase (ubiquinone) Fe-S protein 3: ALI1 (87910084); NADH dehydrogenase (ubiquinone) Fe-S protein 7: PaNUO19.3 (87909608); NADH dehydrogenase (ubiquinone) Fe-S protein 8: NdufS8 (87911079); NADH dehydrogenase (ubiquinone) flavoprotein 1: NDH51 (87910162); NADH dehydrogenase (ubiquinone) flavoprotein 2: NUO24 (87906964).
- Ubiquinone + Succinate <=> Ubiquinol + Fumarate (R13223, EC 1.3.5.1). Catalysed by succinate dehydrogenase (ubiquinone) flavoprotein subunit: SDH1; succinate dehydrogenase (ubiquinone) iron-sulfur subunit: SDH2.

## Other genes on the map
- NdufS4 (87906743): ndufs4 NADH dehydrogenase Fe-S protein subunit [K03937]
- QC762_208690 (87907684): uncharacterized protein [K03938]
- QC762_706660 (87913417): hypothetical protein [K03939]
- QC762_114540 (87905778): uncharacterized protein [K03946]
- QC762_304100 (87908612): hypothetical protein [K03949]
- NdufA6 (87913568): ndufa6 NADH-ubiquinone oxidoreductase subunit [K03950]
- NdufA8 (87906551): ndufa8, NADH-ubiquinone oxidoreductase complex I 19kd subunit [K03952]
- EFM5_1 (87910930): Protein-lysine N-methyltransferase efm5 [K03953]
- ACP2 (87911078): mitochondrial acyl carrier protein [K03955]
- QC762_506560 (87910988): hypothetical protein [K11353]
- QC762_707670 (87913516): hypothetical protein [K03959]
- QC762_213790 (87908171): uncharacterized protein [K03963]
- QC762_509940 (87911312): hypothetical protein [K03964]
- QC762_505380 (87910869): hypothetical protein [K03965]
- QC762_124200 (87906746): uncharacterized protein [K03885; EC 1.6.5.9]
- NDE1_2 (87913298): NADH:ubiquinone oxidoreductase [K03885; EC 1.6.5.9]
- RIP1 (87911627): Cytochrome b-c1 complex subunit Rieske, mitochondrial [K00411; EC 7.1.1.8]
- CYT1 (87905582): cytochrome c1 [K00413]
- QCR2 (87912075): ubiquinol-cytochrome c reductase core subunit 1 [K00415]
- QCR6_1 (87903371): Cytochrome b-c1 complex subunit 6, mitochondrial [K00416]
- QCR7 (87908100): Cytochrome b-c1 complex subunit 7, mitochondrial [K00417]
- QCR8 (87908079): Cytochrome b-c1 complex subunit 8, mitochondrial [K00418]
- QCR9 (87904511): Cytochrome b-c1 complex subunit 9, mitochondrial [K00419]
- COX10 (87911453): Protoheme IX farnesyltransferase, mitochondrial [K02257; EC 2.5.1.141]
- cox5 (87912146): Cytochrome c oxidase subunit 5B, mitochondrial [K02263]
- COX6 (87907958): Cytochrome c oxidase subunit 6 [K02264]
- COX4 (87912828): Cytochrome c oxidase subunit 4 [K02265]
- EAT5 (87906401): Cytochrome c oxidase subunit 13, mitochondrial [K02266]
- COX12 (87909099): Cytochrome c oxidase subunit 6B [K02267]
- COX9 (87909436): Cytochrome c oxidase subunit 7A [K02269]
- COX15_1 (87908813): Cytochrome c oxidase assembly protein cox15 [K02272]
- COX11 (87908884): Cytochrome c oxidase assembly protein cox11, mitochondrial [K02258]
- COX15_2 (87910315): Cytochrome c oxidase assembly protein cox15 [K02259; EC 1.17.99.9]
- COX17 (87905183): Cytochrome c oxidase copper chaperone [K02260]
- CYC1 (87909059): iso-1-cytochrome c [K08738]
- ATP1 (87905162): Alpha subunit of the F1 sector of mitochondrial F1F0 ATP synthase [K02132]
- ATP2 (87912158): atp2, beta subunit of the F1 sector of mitochondrial F1F0 ATP synthase [K02133; EC 7.1.2.2]
- ATP3 (87905275): atp3 gamma subunit of the F1 sector of mitochondrial F1F0 ATP synthase [K02136]
- ATP16 (87912984): delta subunit of the central stalk of mitochondrial F1F0 ATP synthase, atp16 [K02134]
- QC762_604720 (87912074): hypothetical protein [K02135]
- ATP5 (87909010): ATP synthase F0 subcomplex subunit OSCP atp5 [K02137]
- ATP4 (87906102): atp4 subunit [K02127]
- ATP9 (87911235): ATPase complex subunit 9 [K02128]
- atp9 (87912771): ATP synthetase subunit 9 [K02128]
- ATP7 (87905762): ATP synthase d subunit [K02138]
- TIM11 (87904670): F1F0 ATP synthase subunit e, mitochondrial [K01549]
- ATP17 (87906742): ATP synthase f chain, mitochondrial precursor [K02139]
- ATP20 (87904541): ATP synthase subunit G atp20 [K02140]
- ATP14 (87905237): ATP synthase F0 subcomplex subunit H atp14 [K02141]
- ATP18 (87912667): atp18 subunit J of the mitochondrial F1F0 ATP synthase [K02142]
- QC762_600760 (87911674): hypothetical protein [K02143]
- VMA1 (87907418): H(+)-transporting V1 sector ATPase subunit [K02145; EC 7.1.2.2]
- VMA2 (87908956): Vacuolar ATP synthase subunit [K02147]
- VMA5 (87905605): Vacuolar ATP synthase subunit [K02148]

## Modules complete in this genome
- NADH dehydrogenase (ubiquinone) Fe-S protein/flavoprotein complex, mitochondria (M00143)
- Succinate dehydrogenase (ubiquinone) (M00148)
- Cytochrome bc1 complex respiratory unit (M00151)
